Monobactam biosynthesis - Pseudoalteromonas tunicata
KEGG pathway ptu00261
Organism: Pseudoalteromonas tunicata (Prokaryotes > Bacteria > other Gammaproteobacteria > Pseudoalteromonas)
Derived from the reference map by orthology, which does not show that the pathway is active here.
Class: Metabolism > Biosynthesis of other secondary metabolites

Monobactams are beta-lactam antibiotics containing a monocyclic beta-lactam nucleus, which is structurally different from penicillin and cephalosporin core structures with another fused ring. This diagram shows biosynthesis of nocardicin A, a naturally occurring monobactam, via the pentapeptide formed by condensation of L-4-hydroxyphenylglycine (L-pHPG), L-arginine and L-serine. Other naturally occurring monobactams are also shown but the biosynthetic pathway is not yet fully characterized. Sulfazecin and other 3-aminomonobactamic acid derivatives are derived from serine or threonine, and tabtoxinine-beta-lactam is a phytotoxin. Aztreonam, a synthetic monobactam originally isolated as SQ 26,180 from Chromobacterium violaceum, is the first clinically used monobactam.

Reactions:
- L-Aspartate => 4-Phospho-L-aspartate. ATP + L-Aspartate <=> ADP + 4-Phospho-L-aspartate (R00480, EC 2.7.2.4). Catalysed by aspartate kinase: lysC (PTUN_a2740), lysC (PTUN_a1062); bifunctional aspartokinase / homoserine dehydrogenase 1: thrA (PTUN_a3267); bifunctional aspartokinase / homoserine dehydrogenase 2: metL (PTUN_a3751).
- Sulfate => Adenylyl sulfate. ATP + Sulfate <=> Diphosphate + Adenylyl sulfate (R00529, EC 2.7.7.4). Catalysed by sulfate adenylyltransferase subunit 1: cysN (PTUN_a0168); sulfate adenylyltransferase subunit 2: cysD (PTUN_a0169).
- Pyruvate + L-Aspartate 4-semialdehyde => (2S,4S)-4-Hydroxy-2,3,4,5-tetrahydrodipicolinate. L-Aspartate 4-semialdehyde + Pyruvate <=> (2S,4S)-4-Hydroxy-2,3,4,5-tetrahydrodipicolinate + H2O (R10147, EC 4.3.3.7). Catalysed by 4-hydroxy-tetrahydrodipicolinate synthase: dapA (PTUN_b0713), dapA (PTUN_a0368).
- (2S,4S)-4-Hydroxy-2,3,4,5-tetrahydrodipicolinate => 2,3,4,5-Tetrahydrodipicolinate. 2,3,4,5-Tetrahydrodipicolinate + NAD+ + H2O <=> (2S,4S)-4-Hydroxy-2,3,4,5-tetrahydrodipicolinate + NADH + H+ (R04198, EC 1.17.1.8). Catalysed by 4-hydroxy-tetrahydrodipicolinate reductase: dapB (PTUN_a2834).
- (2S,4S)-4-Hydroxy-2,3,4,5-tetrahydrodipicolinate => 2,3,4,5-Tetrahydrodipicolinate. 2,3,4,5-Tetrahydrodipicolinate + NADP+ + H2O <=> (2S,4S)-4-Hydroxy-2,3,4,5-tetrahydrodipicolinate + NADPH + H+ (R04199, EC 1.17.1.8). Catalysed by 4-hydroxy-tetrahydrodipicolinate reductase: dapB.
- (S)-4-Hydroxymandelate => 4-Hydroxyphenylglyoxylate. (S)-4-Hydroxymandelate + Oxygen <=> 4-Hydroxyphenylglyoxylate + Hydrogen peroxide (R06633, EC 1.1.3.46). Catalysed by 4-hydroxymandelate oxidase: glcD (PTUN_a4088).

Other genes on the map:
- asd (PTUN_a1304): aspartate-semialdehyde dehydrogenase [K00133; EC 1.2.1.11]
- asd (PTUN_b0934): aspartate-semialdehyde dehydrogenase [K00133; EC 1.2.1.11]
